UMP biosynthesis via de novo pathway in Streptomyces alboniger

Class: Pyrimidine metabolism. Proteins placed by automatic annotation (unreviewed entries).

Sub-pathway: (S)-dihydroorotate from bicarbonate
Step 1 of 3: carbamoyl-phosphate synthase (glutamine-hydrolyzing) (EC 6.3.5.5); glutaminase (EC 3.5.1.2). Genes: carA (CP975_05510, A0A5J6HCQ6)
  hydrogencarbonate + L-glutamine + 2 ATP + H2O = carbamoyl phosphate + L-glutamate + 2 ADP + phosphate + 2 H(+) [RHEA:18633]
  L-glutamine + H2O = L-glutamate + NH4(+) [RHEA:15889]
Step 1 of 3: carbamoyl-phosphate synthase (glutamine-hydrolyzing) (EC 6.3.5.5); carbamoyl-phosphate synthase (ammonia) (EC 6.3.4.16). Genes: carB (CP975_05505, A0A5J6HF50)
  hydrogencarbonate + L-glutamine + 2 ATP + H2O = carbamoyl phosphate + L-glutamate + 2 ADP + phosphate + 2 H(+) [RHEA:18633]
  hydrogencarbonate + NH4(+) + 2 ATP = carbamoyl phosphate + 2 ADP + phosphate + 2 H(+) [RHEA:18029]
Step 2 of 3: aspartate carbamoyltransferase (EC 2.1.3.2). Genes: pyrB (CP975_05525, A0A5J6HJ28)
  carbamoyl phosphate + L-aspartate = N-carbamoyl-L-aspartate + phosphate + H(+) [RHEA:20013]
Step 3 of 3: dihydroorotase (EC 3.5.2.3). Genes: pyrC (CP975_05520, A0A5J6HFC3)
  (S)-dihydroorotate + H2O = N-carbamoyl-L-aspartate + H(+) [RHEA:24296]

Sub-pathway: orotate from (S)-dihydroorotate (quinone route)
Step 1 of 1: dihydroorotate dehydrogenase (quinone) (EC 1.3.5.2). Genes: pyrD (CP975_05500, A0A5J6HEX8)
  (S)-dihydroorotate + a quinone = orotate + a quinol [RHEA:30187]

Sub-pathway: UMP from orotate
Step 1 of 2: orotate phosphoribosyltransferase (EC 2.4.2.10). Genes: pyrE (CP975_18555, A0A5J6HL95)
  orotidine 5'-phosphate + diphosphate = orotate + 5-phospho-alpha-D-ribose 1-diphosphate [RHEA:10380]
Step 2 of 2: orotidine-5'-phosphate decarboxylase (EC 4.1.1.23). Genes: pyrF (CP975_05495, A0A5J6HA94)
  orotidine 5'-phosphate + H(+) = UMP + CO2 [RHEA:11596]
